Isomerases: racemases and epimerases (EC 5.1) in the metabolic network rhea_RAT of Rattus norvegicus (Rat)

- glutamate racemase: D-glutamate <=> L-glutamate [generic compartment 1]. Genes: Sdsl. EC 5.1.1.3
- serine racemase: D-serine <=> L-serine [generic compartment 1]. Genes: Srr. EC 5.1.1.18
- alpha-methylacyl-CoA racemase: a (2R)-2-methylacyl-CoA <=> a (2S)-2-methylacyl-CoA [generic compartment 1]. Genes: Amacr. EC 5.1.99.4
- alpha-methylacyl-CoA racemase: (25R)-3alpha,7alpha,12alpha-trihydroxy-5beta-cholestan-26-oyl-CoA <=> (25S)-3alpha,7alpha,12alpha-trihydroxy-5beta-cholestan-26-oyl-CoA [generic compartment 1]. Genes: Amacr. EC 5.1.99.4
- NAD(P)H-hydrate epimerase: (6S)-NADHX <=> (6R)-NADHX [generic compartment 1]. Genes: Naxe. EC 5.1.99.6
- NAD(P)H-hydrate epimerase: (6S)-NADPHX <=> (6R)-NADPHX [generic compartment 1]. Genes: Naxe. EC 5.1.99.6
- N-acylglucosamine 2-epimerase: an N-acyl-D-mannosamine <=> an N-acyl-D-glucosamine [generic compartment 1]. Genes: Renbp. EC 5.1.3.8
- aldose 1-epimerase: alpha-D-glucose <=> beta-D-glucose [generic compartment 1]. Genes: Galm. EC 5.1.3.3
- UDP-glucose 4-epimerase: UDP-N-acetyl-alpha-D-galactosamine <=> UDP-N-acetyl-alpha-D-glucosamine [generic compartment 1]. Genes: Gale. EC 5.1.3.2, 5.1.3.7
- UDP-glucose 4-epimerase: UDP-alpha-D-galactose <=> UDP-alpha-D-glucose [generic compartment 1]. Genes: Gale. EC 5.1.3.2
- aldose 1-epimerase: beta-D-galactose <=> alpha-D-galactose [generic compartment 1]. Genes: Galm. EC 5.1.3.3
